A KEGG organism pathway
Organism: Janibacter cremeus (Prokaryotes > Bacteria > Actinomycetota > Janibacter)
Genes are placed on KEGG's reference pathway by orthology. The organism may not use every step.

[Reactions]
- Cholesterol => Cholest-4-en-3-one. Cholesterol + Oxygen <=> Cholest-4-en-3-one + Hydrogen peroxide (R01459, EC 1.1.3.6). Catalysed by cholesterol oxidase: O9K63_08205.
- 3-Hydroxy-9,10-secoandrosta-1,3,5(10)-triene-9,17-dione => 3,4-Dihydroxy-9,10-secoandrosta-1,3,5(10)-triene-9,17-dione. 3-Hydroxy-9,10-secoandrosta-1,3,5(10)-triene-9,17-dione + Reduced FMN + Oxygen <=> 3,4-Dihydroxy-9,10-secoandrosta-1,3,5(10)-triene-9,17-dione + FMN + H2O (R09819, EC 1.14.14.12). Catalysed by 3-hydroxy-9,10-secoandrosta-1,3,5(10)-triene-9,17-dione monooxygenase: O9K63_12445, O9K63_12455.
- 3-[(3aS,4S,5R,7aS)-5-Hydroxy-7a-methyl-1-oxooctahydro-1H-inden-4-yl]-3-oxopropanoyl-CoA => Acetyl-CoA + (3aS,4S,5R,7aS)-5-Hydroxy-7a-methyl-1-oxooctahydro-1H-indene-4-carboxyl-CoA. 3-[(3aS,4S,5R,7aS)-5-Hydroxy-7a-methyl-1-oxooctahydro-1H-inden-4-yl]-3-oxopropanoyl-CoA + CoA <=> (3aS,4S,5R,7aS)-5-Hydroxy-7a-methyl-1-oxooctahydro-1H-indene-4-carboxyl-CoA + Acetyl-CoA (R13479, EC 2.3.1.16). Catalysed by acetyl-CoA acyltransferase: O9K63_15285.
- 9-Carboxy-6-methyl-3,7-dioxononanoyl-CoA => Acetyl-CoA + 7-Carboxy-4-methyl-5-oxoheptanoyl-CoA. 9-Carboxy-6-methyl-3,7-dioxononanoyl-CoA + CoA <=> 7-Carboxy-4-methyl-5-oxoheptanoyl-CoA + Acetyl-CoA (R13483, EC 2.3.1.16). Catalysed by acetyl-CoA acyltransferase: O9K63_15285.
- 3,24-Dioxocholest-4-en-26-oyl-CoA => Propanoyl-CoA + 3-Oxochol-4-en-24-oyl-CoA. 3,24-Dioxocholest-4-en-26-oyl-CoA + CoA <=> 3-Oxochol-4-en-24-oyl-CoA + Propanoyl-CoA (R13467, EC 2.3.1.16). Catalysed by acetyl-CoA acyltransferase: O9K63_15285.
- 3,22-Dioxochol-4-en-24-oyl-CoA => Acetyl-CoA + 3-Oxopregnene-20-carboxyl-CoA. 3,22-Dioxochol-4-en-24-oyl-CoA + CoA <=> 3-Oxopregnene-20-carboxyl-CoA + Acetyl-CoA (R13471, EC 2.3.1.16). Catalysed by acetyl-CoA acyltransferase: O9K63_15285.

[Compounds on the reference map, across all species]
Pyruvate; Acetyl-CoA; Succinyl-CoA; Propanoyl-CoA; Cholesterol; Androstenedione; Propanal; Testosterone; Cholest-4-en-3-one; 5alpha-Androstane-3,17-dione; Dehydroepiandrosterone; 3,4-Dihydroxy-9,10-secoandrosta-1,3,5(10)-triene-9,17-dione; 3-Hydroxy-5,9,17-trioxo-4,5:9,10-disecoandrosta-1(10),2-dien-4-oate; 4-Hydroxy-2-oxohexanoic acid; Epiandrosterone; 2-Hydroxy-cis-hex-2,4-dienoate; 9alpha-Hydroxyandrosta-1,4-diene-3,17-dione; 3-Hydroxy-9,10-secoandrosta-1,3,5(10)-triene-9,17-dione; Androsta-1,4-diene-3,17-dione; 3-[(3aS,4S,7aS)-7a-Methyl-1,5-dioxo-octahydro-1H-inden-4-yl]propanoate; 5-Androstene-3,17-dione; 3-[(3aS,4S,7aS)-7a-Methyl-1,5-dioxo-octahydro-1H-inden-4-yl]propanoyl-CoA; (25R)-3-Oxocholest-4-en-26-oate; (25S)-3-Oxocholest-4-en-26-oyl-CoA; Delta4-Dafachronic acid; 3-Oxochol-4-en-24-oyl-CoA; 3-[(3aS,4S,5R,7aS)-5-Hydroxy-7a-methyl-1-oxooctahydro-1H-inden-4-yl]propanoyl-CoA; (2E)-3-[(3aS,4S,5R,7aS)-5-Hydroxy-7a-methyl-1-oxooctahydro-1H-inden-4-yl]prop-2-enoyl-CoA; 3-[(3aS,4S,5R,7aS)-5-Hydroxy-7a-methyl-1-oxooctahydro-1H-inden-4-yl]-3-hydroxypropanoyl-CoA; 3-[(3aS,4S,5R,7aS)-5-Hydroxy-7a-methyl-1-oxooctahydro-1H-inden-4-yl]-3-oxopropanoyl-CoA; (3aS,4S,5R,7aS)-5-Hydroxy-7a-methyl-1-oxooctahydro-1H-indene-4-carboxyl-CoA; (7aS)-7a-Methyl-1,5-dioxo-2,3,5,6,7,7a-hexahydro-1H-indene-4-carboxyl-CoA; 3-Oxocholest-4,24-dien-26-oyl-CoA; (25R)-3-Oxocholest-4-en-26-oyl-CoA; 24-Hydroxy-3-oxocholest-4-en-26-oyl-CoA; 3,24-Dioxocholest-4-en-26-oyl-CoA; 3-Oxochol-4,22-dien-24-oyl-CoA; (22S)-Hydroxy-3-oxochol-4-en-24-oyl-CoA; 3,22-Dioxochol-4-en-24-oyl-CoA; 3-Oxopregnene-20-carboxyl-CoA; 3-Oxo-4,17-pregnadiene-20-carboxyl-CoA; 17-Hydroxy-3-oxo-4-pregnene-20-carboxyl-CoA; (3R)-2-(2-carboxyethyl)-3-methyl-6-oxocyclohex-1-ene-1-carboxyl-CoA; 9-Carboxy-6-methyl-3,7-dioxononanoyl-CoA; 7-Carboxy-4-methyl-5-oxoheptanoyl-CoA; (2E)-7-Carboxy-4-methyl-5-oxohept-2-enoyl-CoA; 7-Carboxy-3-hydroxy-4-methyl-5-oxoheptanoyl-CoA; 7-Carboxy-4-methyl-3,5-dioxoheptanoyl-CoA; 5-Carboxy-2-methyl-3-oxopentanoyl-CoA

This pathway is Steroid degradation - Janibacter cremeus.
KEGG pathway jcr00984
Class: Metabolism > Xenobiotics biodegradation and metabolism

[Related pathways]
- Glycolysis / Gluconeogenesis; Citrate cycle (TCA cycle); Propanoate metabolism
